Organism: Methylobacterium gnaphalii. Proteins placed by automatic annotation (unreviewed entries).

Member: thymidylate synthase (EC 2.1.1.45). Genes: thyA (MGN01_02250, A0A512JEL3)
  dUMP + (6R)-5,10-methylene-5,6,7,8-tetrahydrofolate = 7,8-dihydrofolate + dTMP [RHEA:12104]

Pathway: dTTP biosynthesis (pyrimidine metabolism) in Methylobacterium gnaphalii.
